TCA cycle in Rhodoplanes Z2-YC6860

Genome GCF_001579845.1 (Alphaproteobacteria); 15 of 16 orthologous groups present.

- GltA, Citrate synthase (COG0372; EC 2.3.3.16): RHPLAN_RS16435 (WP_068019940.1, 253 aa), RHPLAN_RS21155 (WP_068021582.1, 436 aa), RHPLAN_RS35680 (WP_068029038.1, 356 aa)
  oxaloacetate + acetyl-CoA + H2O = citrate + CoA + H(+)
- AcnA, Aconitase A (COG1048; EC 4.2.1.3): RHPLAN_RS02550 (WP_068030445.1, 925 aa)
  citrate = D-threo-isocitrate
- Icd, Isocitrate dehydrogenase (COG0538; EC 1.1.1.42): RHPLAN_RS26010 (WP_068024130.1, 403 aa)
  D-threo-isocitrate + NADP(+) = 2-oxoglutarate + CO2 + NADPH
- IcdM, Isocitrate dehydrogenase (COG2838; EC 1.1.1.42): RHPLAN_RS26005 (WP_068024128.1, 740 aa)
  D-threo-isocitrate + NADP(+) = 2-oxoglutarate + CO2 + NADPH
- LeuB, Isocitrate dehydrogenase (COG0473; EC 1.1.1.42): RHPLAN_RS02345 (WP_068013479.1, 370 aa), RHPLAN_RS06620 (WP_068015045.1, 358 aa), RHPLAN_RS24725 (WP_068023436.1, 361 aa), RHPLAN_RS27880 (WP_068025139.1, 350 aa), RHPLAN_RS29465 (WP_068025907.1, 358 aa)
  D-threo-isocitrate + NADP(+) = 2-oxoglutarate + CO2 + NADPH
- SucA, 2-oxoglutarate dehydrogenase complex, dehydrogenase (E1) component (COG0567; EC 1.2.4.2): RHPLAN_RS02645 (WP_068013585.1, 984 aa)
  N(6)-[(R)-lipoyl]-L-lysyl-[protein] + 2-oxoglutarate + H(+) = N(6)-[(R)-S(8)-succinyldihydrolipoyl]-L-lysyl-[protein] + CO2
- SucD, Succinyl-CoA synthetase, alpha subunit (COG0074; EC 6.2.1.5): RHPLAN_RS02640 (WP_068013583.1, 294 aa)
  succinate + ATP + CoA = succinyl-CoA + ADP + phosphate
- SucC, Succinyl-CoA synthetase, beta subunit (COG0045; EC 6.2.1.5): RHPLAN_RS02635 (WP_068013581.1, 389 aa)
  succinate + ATP + CoA = succinyl-CoA + ADP + phosphate
- SdhA, Succinate dehydrogenase, flavoprotein subunit (COG1053; EC 1.3.5.1): RHPLAN_RS02285 (WP_068013465.1, 610 aa), RHPLAN_RS04645 (WP_198164718.1, 468 aa), RHPLAN_RS06195 (WP_237180058.1, 528 aa), RHPLAN_RS07160 (WP_068015304.1, 508 aa), RHPLAN_RS07185 (WP_198164749.1, 462 aa), RHPLAN_RS14375 (WP_068019026.1, 564 aa), RHPLAN_RS18160 (WP_068020494.1, 573 aa), RHPLAN_RS24825 (WP_068023494.1, 563 aa), RHPLAN_RS33420 (WP_068027913.1, 565 aa), RHPLAN_RS34930 (WP_068028659.1, 496 aa)
  a quinone + succinate = fumarate + a quinol
- SdhB/FrdB, Succinate dehydrogenase, Fe-S protein subunit (COG0479; EC 1.3.5.1): RHPLAN_RS02280 (WP_068013464.1, 259 aa), RHPLAN_RS14370 (WP_068019023.1, 116 aa), RHPLAN_RS33425 (WP_068027915.1, 115 aa)
  a quinone + succinate = fumarate + a quinol
- TtdA, Fumarate hydratase class I, N-terminal domain (COG1951; EC 4.2.1.2): RHPLAN_RS11775 (WP_084244747.1, 289 aa), RHPLAN_RS26195 (WP_068024237.1, 546 aa)
  (S)-malate = fumarate + H2O
- FumA, Fumarate hydratase class I, C-terminal domain (COG1838; EC 4.2.1.2): RHPLAN_RS11780 (WP_068017708.1, 214 aa), RHPLAN_RS26195 (WP_068024237.1, 546 aa)
  (S)-malate = fumarate + H2O
- FumC, Fumarase hydratase, class II (COG0114; EC 4.2.1.2): RHPLAN_RS30990 (WP_068026665.1, 478 aa)
  (S)-malate = fumarate + H2O
- Mdh, Malate dehydrogenase (COG0039; EC 1.1.1.37): RHPLAN_RS02630 (WP_068013579.1, 322 aa)
  (S)-malate + NAD(+) = oxaloacetate + NADH + H(+)
- AllD, Malate dehydrogenase (COG2055; EC 1.1.1.37): RHPLAN_RS05185 (WP_068014459.1, 329 aa), RHPLAN_RS05225 (WP_068014474.1, 348 aa), RHPLAN_RS05960 (WP_084244397.1, 355 aa), RHPLAN_RS14965 (WP_068019350.1, 354 aa), RHPLAN_RS31905 (WP_068027154.1, 354 aa)
  (S)-malate + NAD(+) = oxaloacetate + NADH + H(+)
Not found in this genome: AcnB (COG1049)
